TRNA-queuosine biosynthesis in Amphritea japonica ATCC BAA-1530

Class: tRNA modification. Proteins placed by automatic annotation (unreviewed entries).

Member: preQ1 synthase (EC 1.7.1.13). Genes: queF (AMJAP_2587, A0A7R6STC5)
  7-aminomethyl-7-carbaguanine + 2 NADP(+) = 7-cyano-7-carbaguanine + 2 NADPH + 3 H(+) [RHEA:13409]
Member: tRNA-guanosine(34) preQ1 transglycosylase (EC 2.4.2.29). Genes: tgt (AMJAP_2961, A0A7R6PCL7)
  7-aminomethyl-7-carbaguanine + guanosine(34) in tRNA = 7-aminomethyl-7-carbaguanosine(34) in tRNA + guanine [RHEA:24104]
Member: S-adenosylmethionine:tRNA ribosyltransferase-isomerase (EC 2.4.99.17). Genes: queA (AMJAP_2962, A0A7R6PDP3)
  7-aminomethyl-7-carbaguanosine(34) in tRNA + S-adenosyl-L-methionine = epoxyqueuosine(34) in tRNA + adenine + L-methionine + 2 H(+) [RHEA:32155]
Member: epoxyqueuosine reductase (EC 1.17.99.6). Genes: queG (AMJAP_2822, A0A7R6P4Y6)
  epoxyqueuosine(34) in tRNA + AH2 = queuosine(34) in tRNA + A + H2O [RHEA:32159]
